Peptidoglycan biosynthesis in Micromonospora radicis

Class: Cell wall biogenesis. Proteins placed by automatic annotation (unreviewed entries).

Member: D-alanine--D-alanine ligase (EC 6.3.2.4). Genes: ddl (D2L64_19765, A0A418MRH8), ddl (D2L64_03430, A0A418N033)
  2 D-alanine + ATP = D-alanyl-D-alanine + ADP + phosphate + H(+) [RHEA:11224]
Member: UDP-N-acetylmuramate dehydrogenase (EC 1.3.1.98). Genes: murB (D2L64_16665, A0A418MSM9)
  UDP-N-acetyl-alpha-D-muramate + NADP(+) = UDP-N-acetyl-3-O-(1-carboxyvinyl)-alpha-D-glucosamine + NADPH + H(+) [RHEA:12248]
Member: UDP-N-acetylmuramoyl-L-alanine--D-glutamate ligase (EC 6.3.2.9); UDP-N-acetylmuramoyl-L-alanine--L-glutamate ligase (EC 6.3.2.53). Genes: murD2 (D2L64_06235, A0A418MY67)
  UDP-N-acetyl-alpha-D-muramoyl-L-alanine + D-glutamate + ATP = UDP-N-acetyl-alpha-D-muramoyl-L-alanyl-D-glutamate + ADP + phosphate + H(+) [RHEA:16429]
  UDP-N-acetyl-alpha-D-muramoyl-L-alanine + L-glutamate + ATP = UDP-N-acetyl-alpha-D-muramoyl-L-alanyl-L-glutamate + ADP + phosphate + H(+) [RHEA:58816]
Member: UDP-N-acetylglucosamine 1-carboxyvinyltransferase (EC 2.5.1.7). Genes: murA (D2L64_18965, A0A418MRC5), murA (D2L64_13115, A0A418MV89)
  phosphoenolpyruvate + UDP-N-acetyl-alpha-D-glucosamine = UDP-N-acetyl-3-O-(1-carboxyvinyl)-alpha-D-glucosamine + phosphate [RHEA:18681]
Member: UDP-N-acetylmuramate--L-alanine ligase (EC 6.3.2.8). Genes: murC (D2L64_12585, A0A418MUQ4)
  UDP-N-acetyl-alpha-D-muramate + L-alanine + ATP = UDP-N-acetyl-alpha-D-muramoyl-L-alanine + ADP + phosphate + H(+) [RHEA:23372]
Member: UDP-N-acetylmuramoyl-L-alanyl-D-glutamate--2,6-diaminopimelate ligase (EC 6.3.2.13). Genes: murE (D2L64_12610, A0A418MVE9)
  UDP-N-acetyl-alpha-D-muramoyl-L-alanyl-D-glutamate + meso-2,6-diaminopimelate + ATP = UDP-N-acetyl-alpha-D-muramoyl-L-alanyl-gamma-D-glutamyl-meso-2,6-diaminopimelate + ADP + phosphate + H(+) [RHEA:23676]
Member: UDP-N-acetylmuramoyl-tripeptide--D-alanyl-D-alanine ligase (EC 6.3.2.10). Genes: murF (D2L64_12605, A0A418MUV7)
  D-alanyl-D-alanine + UDP-N-acetyl-alpha-D-muramoyl-L-alanyl-gamma-D-glutamyl-meso-2,6-diaminopimelate + ATP = UDP-N-acetyl-alpha-D-muramoyl-L-alanyl-gamma-D-glutamyl-meso-2,6-diaminopimeloyl-D-alanyl-D-alanine + ADP + phosphate + H(+) [RHEA:28374]
Member: phospho-N-acetylmuramoyl-pentapeptide-transferase (EC 2.7.8.13). Genes: mraY (D2L64_12600, A0A418MV65)
  UDP-N-acetyl-alpha-D-muramoyl-L-alanyl-gamma-D-glutamyl-meso-2,6-diaminopimeloyl-D-alanyl-D-alanine + di-trans,octa-cis-undecaprenyl phosphate = di-trans,octa-cis-undecaprenyl diphospho-N-acetyl-alpha-D-muramoyl-L-alanyl-D-glutamyl-meso-2,6-diaminopimeloyl-D-alanyl-D-alanine + UMP [RHEA:28386]
Member: undecaprenyldiphospho-muramoylpentapeptide beta-N-acetylglucosaminyltransferase (EC 2.4.1.227). Genes: murG (D2L64_12590, A0A418MV07)
  di-trans,octa-cis-undecaprenyl diphospho-N-acetyl-alpha-D-muramoyl-L-alanyl-D-glutamyl-meso-2,6-diaminopimeloyl-D-alanyl-D-alanine + UDP-N-acetyl-alpha-D-glucosamine = di-trans,octa-cis-undecaprenyl diphospho-[N-acetyl-alpha-D-glucosaminyl-(1->4)]-N-acetyl-alpha-D-muramoyl-L-alanyl-D-glutamyl-meso-2,6-diaminopimeloyl-D-alanyl-D-alanine + UDP + H(+) [RHEA:31227]
Member: lipid II isoglutaminyl synthase (glutamine-hydrolyzing) (EC 6.3.5.13); glutaminase (EC 3.5.1.2). Genes: gatD (D2L64_12645, A0A418MUR6)
  beta-D-GlcNAc-(1->4)-Mur2Ac(oyl-L-Ala-gamma-D-Glu-L-Lys-D-Ala-D-Ala)-di-trans,octa-cis-undecaprenyl diphosphate + L-glutamine + ATP + H2O = beta-D-GlcNAc-(1->4)-Mur2Ac(oyl-L-Ala-D-isoglutaminyl-L-Lys-D-Ala-D-Ala)-di-trans,octa-cis-undecaprenyl diphosphate + L-glutamate + ADP + phosphate + H(+) [RHEA:57928]
  L-glutamine + H2O = L-glutamate + NH4(+) [RHEA:15889]
Member: lipid II isoglutaminyl synthase (glutamine-hydrolyzing) (EC 6.3.5.13). Genes: murT (D2L64_12640, A0A418MV58)
  beta-D-GlcNAc-(1->4)-Mur2Ac(oyl-L-Ala-gamma-D-Glu-L-Lys-D-Ala-D-Ala)-di-trans,octa-cis-undecaprenyl diphosphate + L-glutamine + ATP + H2O = beta-D-GlcNAc-(1->4)-Mur2Ac(oyl-L-Ala-D-isoglutaminyl-L-Lys-D-Ala-D-Ala)-di-trans,octa-cis-undecaprenyl diphosphate + L-glutamate + ADP + phosphate + H(+) [RHEA:57928]
  beta-D-GlcNAc-(1->4)-Mur2Ac(oyl-L-Ala-gamma-D-O-P-Glu-L-Lys-D-Ala-D-Ala)-di-trans,octa-cis-undecaprenyl diphosphate + NH4(+) = beta-D-GlcNAc-(1->4)-Mur2Ac(oyl-L-Ala-D-isoglutaminyl-L-Lys-D-Ala-D-Ala)-di-trans,octa-cis-undecaprenyl diphosphate + phosphate + H(+) [RHEA:57932]
  beta-D-GlcNAc-(1->4)-Mur2Ac(oyl-L-Ala-gamma-D-Glu-L-Lys-D-Ala-D-Ala)-di-trans,octa-cis-undecaprenyl diphosphate + ATP = beta-D-GlcNAc-(1->4)-Mur2Ac(oyl-L-Ala-gamma-D-O-P-Glu-L-Lys-D-Ala-D-Ala)-di-trans,octa-cis-undecaprenyl diphosphate + ADP [RHEA:59488]
Member: UDP-N-acetyl-alpha-D-muramoyl-L-alanyl-L-glutamate epimerase (EC 5.1.1.23). Genes: murL (D2L64_06230, A0A418MYB7)
  UDP-N-acetyl-alpha-D-muramoyl-L-alanyl-L-glutamate + ATP + H2O = UDP-N-acetyl-alpha-D-muramoyl-L-alanyl-D-glutamate + AMP + diphosphate + H(+) [RHEA:58812]
Other members. Genes: D2L64_18455 (A0A418MRR9), D2L64_18460 (A0A418MRY5), D2L64_13835 (A0A418MUL4), D2L64_00835 (A0A418N0D5)
